Organism: Erigeron canadensis
Source: MapMan bin assignment (PLAZA 5.0)

Genes assigned to this bin (1):
- ECA248G1946

MapMan bin: RNA processing > pre-mRNA splicing > U2-type-intron-specific major spliceosome > U5 small nuclear ribonucleoprotein particle (snRNP) > protein factor (PRPF6/PRP1/STA1)
Identifier: 16.2.1.4.5
Parent bin: RNA processing > pre-mRNA splicing > U2-type-intron-specific major spliceosome > U5 small nuclear ribonucleoprotein particle (snRNP)
